# Cysteine and methionine metabolism - Carboxydocella thermautotrophica
KEGG pathway cthm00270
Organism: Carboxydocella thermautotrophica (Prokaryotes > Bacteria > Clostridia > Carboxydocella)
Derived from the reference map by orthology, which does not show that the pathway is active here.
Only part of this genome's gene assignments is listed here.
Class: Metabolism > Amino acid metabolism

Cysteine and methionine are sulfur-containing amino acids. Cysteine is synthesized from serine through different pathways in different organism groups. In bacteria and plants, cysteine is converted from serine (via acetylserine) by transfer of hydrogen sulfide. In animals, methionine-derived homocysteine is used as sulfur source and its condensation product with serine (cystathionine) is converted to cysteine. Cysteine is metabolized to pyruvate in multiple routes. Methionine is an essential amino acid, which animals cannot synthesize. In bacteria and plants, methionine is synthesized from aspartate. S-Adenosylmethionine (SAM), synthesized from methionine and ATP, is a methyl group donor in many important transfer reactions including DNA methylation for regulation of gene expression. SAM may also be used to regenerate methionine in the methionine salvage pathway.

## Cysteine biosynthesis, serine => cysteine (module M00021, complete in this genome)
1) L-Serine <=> O-Acetyl-L-serine. L-Serine + Acetyl-CoA <=> O-Acetyl-L-serine + CoA (R00586, EC 2.3.1.30). Catalysed by serine O-acetyltransferase: CFE_2693.
2) O-Acetyl-L-serine + Hydrogen sulfide => L-Cysteine. O-Acetyl-L-serine + Hydrogen sulfide <=> L-Cysteine + Acetate (R00897, EC 2.5.1.47). Catalysed by cysteine synthase: CFE_1803.

## Methionine biosynthesis, aspartate => homoserine => methionine (module M00017, partly present)
1) L-Aspartate => 4-Phospho-L-aspartate. ATP + L-Aspartate <=> ADP + 4-Phospho-L-aspartate (R00480, EC 2.7.2.4). Catalysed by aspartate kinase: CFE_1240.
2) 4-Phospho-L-aspartate => L-Aspartate 4-semialdehyde. L-Aspartate 4-semialdehyde + Orthophosphate + NADP+ <=> 4-Phospho-L-aspartate + NADPH + H+ (R02291, EC 1.2.1.11). Catalysed by aspartate-semialdehyde dehydrogenase: CFE_1526.
3) L-Aspartate 4-semialdehyde <=> L-Homoserine. L-Homoserine + NAD+ <=> L-Aspartate 4-semialdehyde + NADH + H+ (R01773, EC 1.1.1.3). Catalysed by homoserine dehydrogenase: CFE_1238. Alternatively: L-Homoserine + NADP+ <=> L-Aspartate 4-semialdehyde + NADPH + H+ (R01775, EC 1.1.1.3). Catalysed by homoserine dehydrogenase: CFE_1238.
4) L-Homoserine <=> O-Succinyl-L-homoserine. Succinyl-CoA + L-Homoserine <=> CoA + O-Succinyl-L-homoserine (R01777, EC 2.3.1.46). Catalysed by homoserine O-acetyltransferase/O-succinyltransferase: CFE_1408.
5) O-Succinyl-L-homoserine => L-Cystathionine. O-Succinyl-L-homoserine + L-Cysteine <=> L-Cystathionine + Succinate (R03260, EC 2.5.1.48). Catalysed by cystathionine gamma-synthase: CFE_0258.
6) From the product of step 3: L-Homoserine => O-Phospho-L-homoserine. ATP + L-Homoserine <=> ADP + O-Phospho-L-homoserine (R01771, EC 2.7.1.39). Catalysed by homoserine kinase: CFE_1239.
7) O-Phospho-L-homoserine => L-Cystathionine. Reaction R13363.
8) L-Cystathionine => L-Homocysteine. Reaction R01286.
9) L-Homocysteine => L-Methionine. Reaction R00946 or R04405.

## Further reactions
* S-Adenosyl-L-methionine => S-Adenosylmethioninamine. S-Adenosyl-L-methionine + H+ <=> S-Adenosylmethioninamine + CO2 (R00178, EC 4.1.1.50). Catalysed by S-adenosylmethionine decarboxylase: CFE_1264.
* 5'-Methylthioadenosine => S-Methyl-5-thio-D-ribose 1-phosphate. 5'-Methylthioadenosine + Orthophosphate <=> Adenine + S-Methyl-5-thio-D-ribose 1-phosphate (R01402, EC 2.4.2.28). Catalysed by purine-nucleoside/S-methyl-5'-thioadenosine phosphorylase / adenosine deaminase: CFE_1818.
* S-Methyl-5-thio-D-ribose 1-phosphate <=> S-Methyl-5-thio-D-ribulose 1-phosphate (R04420, EC 5.3.1.23). Catalysed by methylthioribose-1-phosphate isomerase: CFE_1282.
* L-Cystathionine <=> L-Cysteine. L-Cystathionine + H2O <=> L-Cysteine + Ammonia + 2-Oxobutanoate (R01001, EC 4.4.1.1). Catalysed by cystathionine gamma-lyase / homocysteine desulfhydrase: CFE_0259.
* S-Adenosyl-L-homocysteine => L-Homocysteine. S-Adenosyl-L-homocysteine + H2O <=> Adenosine + L-Homocysteine (R00192, EC 3.13.2.1). Catalysed by adenosylhomocysteinase: CFE_1283.
* Methanethiol => L-Methionine. O-Acetyl-L-homoserine + Methanethiol <=> L-Methionine + Acetate (R00651, EC 2.5.1.49). Catalysed by O-acetylhomoserine (thiol)-lyase: CFE_0297.
* 5'-Methylthioadenosine => 5'-S-Methyl-5'-thioinosine. 5'-Methylthioadenosine + H2O <=> 5'-S-Methyl-5'-thioinosine + Ammonia (R09660, EC 3.5.4.31). Catalysed by 5-methylthioadenosine/S-adenosylhomocysteine deaminase: CFE_1286.
* 5'-S-Methyl-5'-thioinosine => S-Methyl-5-thio-D-ribose 1-phosphate. 5'-S-Methyl-5'-thioinosine + Orthophosphate <=> Hypoxanthine + S-Methyl-5-thio-D-ribose 1-phosphate (R09668, EC 2.4.2.44). Catalysed by 5'-methylthioinosine phosphorylase: CFE_1281.
* S-Inosyl-L-homocysteine => S-Adenosyl-L-homocysteine. S-Adenosyl-L-homocysteine + H2O <=> S-Inosyl-L-homocysteine + Ammonia (R00193, EC 3.5.4.28). Catalysed by 5-methylthioadenosine/S-adenosylhomocysteine deaminase: CFE_1286.
* L-Homoserine => O-Acetyl-L-homoserine. Acetyl-CoA + L-Homoserine <=> CoA + O-Acetyl-L-homoserine (R01776, EC 2.3.1.31). Catalysed by homoserine O-acetyltransferase/O-succinyltransferase: CFE_1408.
* O-Acetyl-L-homoserine => L-Homocysteine. O-Acetyl-L-homoserine + Hydrogen sulfide <=> L-Homocysteine + Acetate (R01287, EC 2.5.1.49). Catalysed by O-acetylhomoserine (thiol)-lyase: CFE_0297.
* O-Acetyl-L-homoserine => L-Homocysteine. O-Acetyl-L-homoserine + Thiosulfate + Thioredoxin + H+ <=> L-Homocysteine + Sulfite + Thioredoxin disulfide + Acetate (R02026). Catalysed by cystathionine gamma-synthase: CFE_0258; O-acetylhomoserine (thiol)-lyase: CFE_0297.
* O-Acetyl-L-homoserine => L-Cystathionine. O-Acetyl-L-homoserine + L-Cysteine <=> L-Cystathionine + Acetate (R03217, EC 2.5.1.48). Catalysed by cystathionine gamma-synthase: CFE_0258.
* O-Succinyl-L-homoserine => 2-Oxobutanoate. O-Succinyl-L-homoserine + H2O <=> 2-Oxobutanoate + Succinate + Ammonia (R00999, EC 2.5.1.48). Catalysed by cystathionine gamma-synthase: CFE_0258.
* 2-Oxobutanoate <=> (S)-2-Aminobutanoate. (S)-2-Aminobutanoate + 2-Oxoglutarate <=> 2-Oxobutanoate + L-Glutamate (R10991, EC 2.6.1.42). Catalysed by branched-chain amino acid aminotransferase: CFE_0718.
* O-Succinyl-L-homoserine => L-Homocysteine. O-Succinyl-L-homoserine + Hydrogen sulfide <=> L-Homocysteine + Succinate (R01288, EC 2.5.1.48). Catalysed by cystathionine gamma-synthase: CFE_0258.
* L-Cysteine <=> Pyruvate. L-Cysteine + H2O <=> Hydrogen sulfide + Pyruvate + Ammonia (R00782, EC 4.4.1.1). Catalysed by cystathionine gamma-lyase / homocysteine desulfhydrase: CFE_0259.
* 3-Sulfino-L-alanine => 3-Sulfinylpyruvate. 3-Sulfino-L-alanine + 2-Oxoglutarate <=> 3-Sulfinylpyruvate + L-Glutamate (R02619, EC 2.6.1.1). Catalysed by aspartate aminotransferase: CFE_2127.
* Mercaptopyruvate => 3-Mercaptolactate. 3-Mercaptolactate + NAD+ <=> Mercaptopyruvate + NADH + H+ (R03104, EC 1.1.1.27). Catalysed by L-lactate dehydrogenase: CFE_0236.
* L-Cysteine <=> Mercaptopyruvate. L-Cysteine + 2-Oxoglutarate <=> Mercaptopyruvate + Glutamate (R00896, EC 2.6.1.1). Catalysed by aspartate aminotransferase: CFE_2127.
* L-Cysteate <=> 3-Sulfopyruvate. L-Cysteate + 2-Oxoglutarate <=> 3-Sulfopyruvate + L-Glutamate (R02433, EC 2.6.1.1). Catalysed by aspartate aminotransferase: CFE_2127.
* L-Cystine => Thiocysteine. L-Cystine + H2O <=> Pyruvate + Ammonia + Thiocysteine (R02408, EC 4.4.1.1). Catalysed by cystathionine gamma-lyase / homocysteine desulfhydrase: CFE_0259.
* 3-Phosphonooxypyruvate <=> 3-Phospho-D-glycerate. 3-Phospho-D-glycerate + NAD+ <=> 3-Phosphonooxypyruvate + NADH + H+ (R01513, EC 1.1.1.95). Catalysed by D-3-phosphoglycerate dehydrogenase / 2-oxoglutarate reductase: CFE_2186.
* O-Phospho-L-serine => L-Cysteine. O-Phospho-L-serine + Hydrogen sulfide <=> L-Cysteine + Orthophosphate (R07274, EC 2.5.1.47). Catalysed by cysteine synthase: CFE_1803.

## Modules complete in this genome
* Cysteine biosynthesis, serine => cysteine (M00021)
